Pyridoxal 5'-phosphate salvage in Shinella granuli

Class: Cofactor metabolism. Proteins placed by automatic annotation (unreviewed entries).

Sub-pathway: pyridoxal 5'-phosphate from pyridoxine 5'-phosphate
Step 1 of 1: pyridoxal 5'-phosphate synthase (EC 1.4.3.5). Genes: pdxH (EV665_106243, A0A4R2CXQ7)
  pyridoxine 5'-phosphate + O2 = pyridoxal 5'-phosphate + H2O2 [RHEA:15149]
  pyridoxamine 5'-phosphate + O2 + H2O = pyridoxal 5'-phosphate + H2O2 + NH4(+) [RHEA:15817]
